Urate degradation in Nonomuraea rhodomycinica

Class: Purine metabolism. Proteins placed by automatic annotation (unreviewed entries).

Sub-pathway: (S)-allantoin from urate
Step 1 of 3: factor independent urate hydroxylase (EC 1.7.3.3). Genes: pucL (HT134_07440, A0A7Y6MAZ6)
  urate + O2 + H2O = 5-hydroxyisourate + H2O2 [RHEA:21368]
